Vesicle trafficking > ER export trafficking
Spirodela polyrhiza, MapMan bin assignment (PLAZA 5.0)

Identifier: 22.1
Parent bin: Vesicle trafficking
Child terms with annotated genes: Vesicle trafficking > ER export trafficking > Coat protein II (COPII) coatomer machinery (13); Vesicle trafficking > ER export trafficking > protein cargo receptor activities (10); Vesicle trafficking > ER export trafficking > vesicle tethering (6)

Vesicle trafficking > ER export trafficking > Coat protein II (COPII) coatomer machinery (13):
Spipo2G0057200, Spipo4G0063500, Spipo0G0085000, Spipo7G0058900, Spipo3G0078100, Spipo8G0017800, Spipo5G0071800, Spipo17G0022200, Spipo3G0025600, Spipo21G0018200, Spipo6G0049600, Spipo9G0055800, Spipo15G0010300

Vesicle trafficking > ER export trafficking > protein cargo receptor activities (10):
Spipo0G0069300 Spipo10G0022900 Spipo11G0029100 Spipo12G0017500 Spipo15G0022700 Spipo1G0094800 Spipo2G0018500 Spipo3G0088600 Spipo4G0008100 Spipo4G0026700

Vesicle trafficking > ER export trafficking > vesicle tethering (6):
- Spipo0G0020400
- Spipo10G0015200
- Spipo14G0019600
- Spipo21G0003700
- Spipo25G0017400
- Spipo6G0004100
